A KEGG organism pathway
Organism: Candidatus Nanopelagicus abundans (Prokaryotes > Bacteria > Actinomycetota > Nanopelagicus)
Projected from a reference pathway through KEGG orthologs, so not all of it need apply to this organism.
Only part of this genome's gene assignments is listed here.

Reactions
  D-Fructose 6-phosphate <=> alpha-D-Glucose 6-phosphate. alpha-D-Glucose 6-phosphate <=> D-Fructose 6-phosphate (R13199, EC 5.3.1.9). Catalysed by glucose-6-phosphate isomerase: B1sIIB91_03280.
  alpha-D-Glucose 6-phosphate <=> beta-D-Glucose 6-phosphate (R02739, EC 5.3.1.9). Catalysed by glucose-6-phosphate isomerase: B1sIIB91_03280.
  D-Fructose 6-phosphate => D-Fructose 1,6-bisphosphate. ATP + D-Fructose 6-phosphate <=> ADP + D-Fructose 1,6-bisphosphate (R00756, EC 2.7.1.11). Catalysed by 6-phosphofructokinase 2: B1sIIB91_02110.
  alpha-D-Glucose 6-phosphate <=> beta-D-Fructose 6-phosphate (R02740, EC 5.3.1.9). Catalysed by glucose-6-phosphate isomerase: B1sIIB91_03280.
  2-Deoxy-D-ribose 5-phosphate <=> D-Glyceraldehyde 3-phosphate. 2-Deoxy-D-ribose 5-phosphate <=> D-Glyceraldehyde 3-phosphate + Acetaldehyde (R01066, EC 4.1.2.4). Catalysed by deoxyribose-phosphate aldolase: B1sIIB91_00915.

The pathway described above: Pentose phosphate pathway - Candidatus Nanopelagicus abundans
KEGG pathway nab00030
Class: Metabolism > Carbohydrate metabolism
